Organism: Bacillus subtilis 168
Source: BsubCyc 2.6
This pathway was predicted computationally in this organism.

Reaction steps:
1. a soluble [acyl-carrier protein] + H2O => 4'-phosphopantetheine + a soluble apo-[acyl-carrier protein] (EC 3.1.4.14)
   no enzyme is linked to this step in the database
   follows step 2
2. a soluble apo-[acyl-carrier protein] + coenzyme A => adenosine 3',5'-bisphosphate + a soluble [acyl-carrier protein] (EC 2.7.8.7)
   enzyme: holo-acyl carrier protein synthase, encoded by acpS (BSU04620)

Genes (2): acpS, acpA

This is the pathway acyl carrier protein metabolism I

Identifier: PWY-6012
Synonyms: [acp] metabolism; ACP metabolism
Pathway class: Cofactor, Carrier, and Vitamin Biosynthesis
Evidence: computational
